1,4-dihydroxy-2-naphthoate biosynthesis in Niallia nealsonii

Class: Quinol/quinone metabolism. Proteins placed by automatic annotation (unreviewed entries).

Sub-pathway: 1,4-dihydroxy-2-naphthoate from chorismate
Step 2 of 7: 2-succinyl-5-enolpyruvyl-6-hydroxy-3-cyclohexene-1-carboxylic-acid synthase (EC 2.2.1.9). Genes: menD (CWS01_18190, A0A2N0YY94)
  isochorismate + 2-oxoglutarate + H(+) = 5-enolpyruvoyl-6-hydroxy-2-succinyl-cyclohex-3-ene-1-carboxylate + CO2 [RHEA:25593]
Step 3 of 7: 2-succinyl-6-hydroxy-2,4-cyclohexadiene-1-carboxylate synthase (EC 4.2.99.20). Genes: menH (CWS01_18195, A0A2N0YYA2)
  5-enolpyruvoyl-6-hydroxy-2-succinyl-cyclohex-3-ene-1-carboxylate = (1R,6R)-6-hydroxy-2-succinyl-cyclohexa-2,4-diene-1-carboxylate + pyruvate [RHEA:25597]
Step 4 of 7: o-succinylbenzoate synthase (EC 4.2.1.113). Genes: menC (CWS01_06495, A0A2N0Z4L5)
  (1R,6R)-6-hydroxy-2-succinyl-cyclohexa-2,4-diene-1-carboxylate = 2-succinylbenzoate + H2O [RHEA:10196]
Step 5 of 7: o-succinylbenzoate--CoA ligase (EC 6.2.1.26). Genes: menE (CWS01_18205, A0A2N0YYC8)
  2-succinylbenzoate + ATP + CoA = 2-succinylbenzoyl-CoA + AMP + diphosphate [RHEA:17009]
Step 6 of 7: 1,4-dihydroxy-2-naphthoyl-CoA synthase (EC 4.1.3.36). Genes: menB (CWS01_18200, A0A2N0YYA0)
  2-succinylbenzoyl-CoA + H(+) = 1,4-dihydroxy-2-naphthoyl-CoA + H2O [RHEA:26562]
